Mucin type O-glycan biosynthesis - Pseudonaja textilis (eastern brown snake)
KEGG pathway ptex00512
Organism: Pseudonaja textilis (eastern brown snake) (Eukaryotes > Animals > Reptiles > Squamata)
Genes are placed on KEGG's reference pathway by orthology. The organism may not use every step.
Class: Metabolism > Glycan biosynthesis and metabolism

[O-glycan biosynthesis, mucin type core (module M00056, partly present)]
1) [Protein]-L-serine + UDP-N-acetyl-D-galactosamine => Tn antigen. UDP-N-acetyl-D-galactosamine + [Protein]-L-serine <=> UDP + Tn antigen (R05907, EC 2.4.1.41). Catalysed by polypeptide N-acetylgalactosaminyltransferase: GALNT14 (113433208), GALNT10 (113433835), GALNT3 (113434111), GALNT5 (113434146), GALNT13 (113434154), GALNT7 (113435718), GALNTL6 (113435719), GALNT12 (113436560), GALNT8 (113439189), GALNT2 (113439341), GALNT18 (113439648), GALNT17 (113441579), GALNT16 (113441686), GALNT6 (113445496), GALNT9 (113446526), GALNT11 (113448994), GALNT1 (113450505), GALNT4 (113451204).
2) Tn antigen => Thomsen-Friedenreich antigen. UDP-D-galactose + Tn antigen <=> UDP + Thomsen-Friedenreich antigen (R05908, EC 2.4.1.122). Catalysed by glycoprotein-N-acetylgalactosamine 3-beta-galactosyltransferase: C1GALT1 (113440116), 113444845.
3) Thomsen-Friedenreich antigen => (Gal)1 (GalNAc)1 (GlcNAc)1 (Ser/Thr)1. UDP-N-acetyl-D-glucosamine + Thomsen-Friedenreich antigen <=> UDP + G00025 (R05912, EC 2.4.1.102). Catalysed by beta-1,3-galactosyl-O-glycosyl-glycoprotein beta-1,6-N-acetylglucosaminyltransferase: GCNT1 (113438455); N-acetylglucosaminyltransferase 3, mucin type: GCNT3 (113442334); beta-1,6-N-acetylglucosaminyltransferase 4: GCNT4 (113447665).
4) From the product of step 1: Tn antigen => (GalNAc)1 (GlcNAc)1 (Ser/Thr)1. Reaction R05909. No gene is listed for this step.
5) (GalNAc)1 (GlcNAc)1 (Ser/Thr)1 => (GalNAc)1 (GlcNAc)2 (Ser/Thr)1. UDP-N-acetyl-D-glucosamine + G00028 <=> UDP + G00029 (R05915, EC 2.4.1.148). Catalysed by N-acetylglucosaminyltransferase 3, mucin type: GCNT3.
6) From the product of step 1: Tn antigen => (GalNAc)1 (GlcNAc)1 (Ser/Thr)1. UDP-N-acetyl-D-glucosamine + Tn antigen <=> UDP + G00031 (R05910, EC 2.4.1.102). Catalysed by beta-1,3-galactosyl-O-glycosyl-glycoprotein beta-1,6-N-acetylglucosaminyltransferase: GCNT1.

[Further reactions]
* Tn antigen => Sialyl-Tn antigen. CMP-N-acetylneuraminate + Tn antigen <=> CMP + Sialyl-Tn antigen (R05911, EC 2.4.3.3). Catalysed by alpha-N-acetylgalactosaminide alpha-2,6-sialyltransferase (sialyltransferase 7A): ST6GALNAC1 (113436973).
* Thomsen-Friedenreich antigen => Sialyl T antigen. CMP-N-acetylneuraminate + Thomsen-Friedenreich antigen <=> CMP + Sialyl T antigen (R05913, EC 2.4.3.4). Catalysed by beta-galactoside alpha-2,3-sialyltransferase (sialyltransferase 4A): ST3GAL1 (113438337); beta-galactoside alpha-2,3-sialyltransferase (sialyltransferase 4B): ST3GAL2 (113445307).
* Sialyl T antigen => (Gal)1 (GalNAc)1 (Neu5Ac)2 (Ser/Thr)1. CMP-N-acetylneuraminate + Sialyl T antigen <=> CMP + G00027 (R05914, EC 2.4.3.3, 2.4.3.7). Catalysed by N-acetylgalactosaminide alpha-2,6-sialyltransferase (sialyltransferase 7C): ST6GALNAC3 (113436055); N-acetylgalactosaminide alpha-2,6-sialyltransferase (sialyltransferase 7D): ST6GALNAC4 (113443841); alpha-N-acetylgalactosaminide alpha-2,6-sialyltransferase (sialyltransferase 7A): ST6GALNAC1; alpha-N-acetylgalactosaminide alpha-2,6-sialyltransferase (sialyltransferase 7B): ST6GALNAC2 (113437177).
* Thomsen-Friedenreich antigen => (Gal)1 (GalNAc)1 (Neu5Ac)1 (Ser/Thr)1. CMP-N-acetylneuraminate + Thomsen-Friedenreich antigen <=> CMP + G10794 (R12704, EC 2.4.3.3). Catalysed by alpha-N-acetylgalactosaminide alpha-2,6-sialyltransferase (sialyltransferase 7A): ST6GALNAC1; alpha-N-acetylgalactosaminide alpha-2,6-sialyltransferase (sialyltransferase 7B): ST6GALNAC2.
* Thomsen-Friedenreich antigen => (Gal)1 (GalNAc)1 (GlcNAc)1 (Ser/Thr)1. UDP-N-acetyl-D-glucosamine + Thomsen-Friedenreich antigen <=> UDP + G13153 (R12705). Catalysed by beta-1,3-N-acetylglucosaminyltransferase 3: B3GNT3 (113451171).
* (GalNAc)1 (GlcNAc)1 (Ser/Thr)1 => (Gal)1 (GalNAc)1 (GlcNAc)1 (Ser/Thr)1. UDP-D-galactose + G00031 <=> UDP + G00032 (R07628, EC 2.4.1.-). Catalysed by beta-1,4-galactosyltransferase 5: B4GALT5 (113434368).
